Target: Rho
Organism: Rattus norvegicus (translated from human by orthology)
Evidence: text mining, prediction, high-throughput screens or automatic expansion of pathway diagrams; not curated as such by hand
Identifier: A0A0G2JSY7

Text-mined or predicted regulation:
Csnk1d (Casein kinase I isoform delta) acts on Rho [NetworKIN; PMID 17570479]
Prkcb (Protein kinase C beta type) acts on Rho [NetworKIN; PMID 17570479]
Prkdc acts on Rho [NetworKIN; PMID 17570479]
Signalling regulators without a cited paper, each acts on Rho: Grk4, Ppef1 [Reactome]
Fiz1 induces transcription of Rho [ExTRI, GEREDB; PMID 12566383, 17141759, 18854042]
Hmga1 (High mobility group protein HMG-I/HMG-Y) induces transcription of Rho [ExTRI, GEREDB; PMID 11007889, 15755872]
Zgpat (Zinc finger CCCH-type with G patch domain-containing protein) induces transcription of Rho [ExTRI; PMID 15328344, 8939891]
A0A8I6G4X0 induces transcription of Rho [ExTRI; PMID 17666527]
A6HC66 induces transcription of Rho [ExTRI; PMID 12697836]
A6IFX9 induces transcription of Rho [ExTRI; PMID 11023875]
A6JZ56 induces transcription of Rho [GEREDB; PMID 15558464]
A6KMK2 induces transcription of Rho [ExTRI; PMID 10843871]
Ddit3 induces transcription of Rho [ExTRI; PMID 21402790]
Esr1 induces transcription of Rho [ExTRI, PAZAR, DoRothEA confidence D; PMID 21447808]
Jun (Transcription factor Jun) induces transcription of Rho [ExTRI, ReMap, DoRothEA confidence D; PMID 4937660]
Kat5 induces transcription of Rho [ExTRI; PMID 22354990]
Kat7 (Histone acetyltransferase KAT7) induces transcription of Rho [ExTRI; PMID 22354990]
Maf induces transcription of Rho [ExTRI; PMID 8939891]
Mta1 induces transcription of Rho [ExTRI; PMID 17666527]
Nfic regulates transcription of Rho [PAZAR, DoRothEA confidence D; PMID 11333267]
Tbp regulates transcription of Rho [PAZAR, DoRothEA confidence D; PMID 11333267]
Tcf12 (Transcription factor 12) induces transcription of Rho [ExTRI; PMID 7683670]
Tcf21 induces transcription of Rho [ExTRI; PMID 17551956]
Transcription factors without a cited paper, each regulates transcription of Rho: A0A0A0MY02, A0A0G2JSI8, A0A0G2JXN7, A0A0G2K331, A0A8I5ZJF5, A0A8I5ZMT2, A0A8I5ZY95, A0A8I6ADX8, A0A8I6AE94, A0A8I6AEB9, A0A8I6AKC1, A0A8I6GBK7, A6HID6, A6HJ62, A6HL66, A6HRJ3, A6IHA5, A6ILF7, A6IXY6, A6IYS9, A6JCE7, A6JDG0, A6JIQ4, A6JL80, A6JMJ5, A6JX14, A6JXS1, A6K0R2, A6K4S7, A6KIC0, Adnp, Arid2, Arid3a, Ascl1, Atf4, Atf7, B0BMU5, Bach2, Batf, Bcl6, Brf2, Cdx2, Cebpb, Cebpd, Clock, Creb3l1, Cux1, E2f4, E2f5, E2f6, Elf3, Elf5, Elk1, Eomes, Esr2, Esrra, Etv6, F7EYG9, Fosl2, Foxj2, Foxk2, Foxp1, Gata1, Gata6, Grhl2, Hes1, Hhex, Hinfp, Hmbox1, Hnf1b, Hnf4g, Hoxb7, Hsf1, Ikzf1, Irf1, Irf9, Klf1, Kmt2b, Lef1, Lhx2, Lyl1, Mafb, Mbd1, Mbd2, Mbd3, Mef2a, Meis2, Mitf, Ncoa2, Ncoa3, Nfe2, Nfe2l1, Nfe2l2, Nfkb2, Nr2c2, Nr2f1, Nr2f6, Nr3c1, Nr4a1, Nr5a2, Nrif1, Onecut1, Pax5, Pdx1, Pou2f1, Pou4f2, Prdm1, Prdm14, Prox1, Rbpj, Relb, Runx3, Satb1, Setdb1, Smad3, Snapc4, Sox10, Sox13, Sox6, Sox9, Stat5b, Tcf7, Tead2, Tfap2a, Tfdp1, Tgif2, Tp53, Twist1, Usf2, Zeb2, Zfp1007l1, Zfp263, Zfp273l-ps1, Zfp318, Zfp644, Zfp658, Zfx, Zhx2, Zkscan1, Znf143, Znf24, Zzz3 [ReMap, DoRothEA confidence D]; Fos, Tfap2c [PAZAR, DoRothEA confidence D]; Hnf4a [PAZAR, ReMap, DoRothEA confidence B]; Pax6, Rxra, Smad4 [HOCOMOCO, ReMap, DoRothEA confidence C]